Pathway: Ascorbate and aldarate metabolism - Chryseoglobus sp. 28M-23
KEGG pathway chre00053
Organism: Chryseoglobus sp. 28M-23 (Prokaryotes > Bacteria > Actinomycetota > Microcella)
Genes are placed on KEGG's reference pathway by orthology. The organism may not use every step.
Only part of this genome's gene assignments is listed here.
Class: Metabolism > Carbohydrate metabolism

Reactions:
- UDP-glucose => UDP-glucuronate. UDP-glucose + H2O + 2 NAD+ <=> UDP-glucuronate + 2 NADH + 2 H+ (R00286, EC 1.1.1.22). Catalysed by UDPglucose 6-dehydrogenase: IE160_10075.
- Ascorbate => L-Ascorbate 6-phosphate. Protein N(pi)-phospho-L-histidine + Ascorbate <=> Protein histidine + L-Ascorbate 6-phosphate (R07671, EC 2.7.1.194). Catalysed by ascorbate PTS system EIIA or EIIAB component: IE160_10195; ascorbate PTS system EIIB component: IE160_10190.
- L-Ribulose 5-phosphate <=> D-Xylulose 5-phosphate (R05850, EC 5.1.3.4). Catalysed by L-ribulose-5-phosphate 4-epimerase: IE160_10850.
- D-Glucuronolactone <=> D-Glucarate. D-Glucuronolactone + NAD+ + 2 H2O <=> D-Glucarate + NADH + H+ (R02957, EC 1.2.1.3). Catalysed by aldehyde dehydrogenase (NAD+): IE160_05240.
- 2,5-Dioxopentanoate <=> 2-Oxoglutarate. 2,5-Dioxopentanoate + NADP+ + H2O <=> 2-Oxoglutarate + NADPH + H+ (R00264, EC 1.2.1.3). Catalysed by aldehyde dehydrogenase (NAD+): IE160_05240.
